Organism: Lolium perenne
Source: MapMan bin assignment (PLAZA 5.0)

Genes assigned to this bin (1):
- V3.Lp_chr5_0G12188

MapMan bin: RNA biosynthesis > organelle machinery > RNA polymerase activities > plastid-encoded RNA polymerase (PEP) complex > regulatory co-factor components > component PRIN2
Identifier: 15.6.1.2.3.9
Parent bin: RNA biosynthesis > organelle machinery > RNA polymerase activities > plastid-encoded RNA polymerase (PEP) complex > regulatory co-factor components
